PHAs Metabolism in Acetobacter persici TMW2 1084
Subsystem of EMBL GEMs Acetobacter persici TMW2 1084, a genome-scale metabolic model of Acetobacter persici TMW2 1084. It holds 10 reactions and 1 gene.
The model file names no subsystems; reactions are grouped by the subsystem or pathway that their identifiers have in BiGG, VMH, KEGG or MetaCyc, so a group may be only a fragment of its pathway.

1. 3 Hydroxyacyl ACPCoA Transacylase (3HAACOAT100)
   (R)-3-Hydroxydecanoyl-[acyl-carrier protein] + Coenzyme A <-> Acyl carrier protein + (R)-Hydroxydecanoyl-CoA  (cytosol)

2. 3 Hydroxyacyl ACPCoA Transacylase (3HAACOAT120)
   (R)-3-Hydroxydodecanoyl-[acyl-carrier protein] + Coenzyme A <-> Acyl carrier protein + (R)-3-Hydroxydodecanoyl-CoA  (cytosol)

3. 3 Hydroxyacyl ACPCoA Transacylase (3HAACOAT140)
   (R)-3-Hydroxytetradecanoyl-[acyl-carrier protein] + Coenzyme A <-> Acyl carrier protein + (R)-3-hydroxytetradecanoyl-coa  (cytosol)

4. 3 Hydroxyacyl ACPCoA Transacylase (3HAACOAT60)
   (R)-3-Hydroxyhexanoyl-[acyl-carrier protein] + Coenzyme A <-> Acyl carrier protein + (R)-Hydroxyhexanoyl-CoA  (cytosol)

5. 3 Hydroxyacyl ACPCoA Transacylase (3HAACOAT80)
   (R)-3-Hydroxyoctanoyl-[acyl-carrier protein] + Coenzyme A <-> Acyl carrier protein + (R)-Hydroxyoctanoyl-CoA  (cytosol)

6. 3R  3 Hydroxyacyl CoANADP oxidoreductase (RHACOAR80), EC 1.1.1.36
   3-Oxooctanoyl-CoA + H+ + Nicotinamide adenine dinucleotide phosphate - reduced <-> Nicotinamide adenine dinucleotide phosphate + (R)-Hydroxyoctanoyl-CoA  (cytosol)
   Genes: WP_077929963.1

7. 3R  3 Hydroxyacyl CoANADP oxidoreductase (RHACOAR60), EC 1.1.1.36
   3-Oxohexanoyl-CoA + H+ + Nicotinamide adenine dinucleotide phosphate - reduced <-> Nicotinamide adenine dinucleotide phosphate + (R)-Hydroxyhexanoyl-CoA  (cytosol)
   Genes: WP_077929963.1

8. 3R  3 Hydroxyacyl CoANADP oxidoreductase (RHACOAR140), EC 1.1.1.36
   3-Oxotetradecanoyl-CoA + H+ + Nicotinamide adenine dinucleotide phosphate - reduced <-> Nicotinamide adenine dinucleotide phosphate + (R)-3-hydroxytetradecanoyl-coa  (cytosol)
   Genes: WP_077929963.1

9. R  Hydroxyacyl CoANADP oxidoreductase (RHACOAR120)
   3-Oxododecanoyl-CoA + H+ + Nicotinamide adenine dinucleotide phosphate - reduced <-> Nicotinamide adenine dinucleotide phosphate + (R)-3-Hydroxydodecanoyl-CoA  (cytosol)
   Genes: WP_077929963.1

10. 3R  3 Hydroxyacyl CoANADP oxidoreductase (RHACOAR100), EC 1.1.1.36
   3-Oxodecanoyl-CoA + H+ + Nicotinamide adenine dinucleotide phosphate - reduced <-> Nicotinamide adenine dinucleotide phosphate + (R)-Hydroxydecanoyl-CoA  (cytosol)
   Genes: WP_077929963.1